EMBL GEMs Desulfobacter vibrioformis DSM 8776: Fatty acid activation
Organism: Desulfobacter vibrioformis DSM 8776
3 reactions and 3 genes.
The model file names no subsystems; reactions are grouped by the subsystem or pathway that their identifiers have in BiGG, VMH, KEGG or MetaCyc, so a group may be only a fragment of its pathway.

reaction | equation | compartment | EC | gene rule | PMID
Fatty acid  CoA ligase  hexadecanoate | ATP + CoA + Hexadecanoate (n-C16:0) -> AMP + Palmitoyl-CoA (n-C16:0CoA) + Diphosphate | cytosol | 6.2.1.3 | WP_035236143.1 or WP_035238694.1 or WP_035241337.1 | -
Fatty acid  CoA ligase  hexadecenoate | ATP + CoA + Hexadecenoate (n-C16:1) -> AMP + Hexadecenoyl-CoA (n-C16:1CoA) + Diphosphate | cytosol | - | WP_035236143.1 or WP_035238694.1 or WP_035241337.1 | -
Fatty acid  CoA ligase  octadecenoate | ATP + CoA + Octadecenoate (n-C18:1) -> AMP + Octadecenoyl-CoA (n-C18:1CoA) + Diphosphate | cytosol | - | WP_035236143.1 or WP_035238694.1 or WP_035241337.1 | -